Organism: Novosphingobium nitrogenifigens DSM 19370. Proteins placed by automatic annotation (unreviewed entries).

Sub-pathway: sn-glycerol 3-phosphate from glycerol
Step 1 of 1: glycerol kinase (EC 2.7.1.30). Genes: glpK (Y88_0482, F1ZAG5)
  glycerol + ATP = sn-glycerol 3-phosphate + ADP + H(+) [RHEA:21644]

Pathway: glycerol degradation via glycerol kinase pathway (polyol metabolism) in Novosphingobium nitrogenifigens DSM 19370.
